Organism: Decorospora gaudefroyi. Proteins placed by automatic annotation (unreviewed entries).

Member: diacylglycerol O-acyltransferase (EC 2.3.1.20). Genes: BDW02DRAFT_493238 (A0A6A5KL51)
  an acyl-CoA + a 1,2-diacyl-sn-glycerol = a triacyl-sn-glycerol + CoA [RHEA:10868]

Pathway: triacylglycerol biosynthesis (glycerolipid metabolism) in Decorospora gaudefroyi.
